Pyruvate fermentation to lactate in Calderihabitans maritimus

Class: Fermentation. Proteins placed by automatic annotation (unreviewed entries).

Sub-pathway: (S)-lactate from pyruvate
Step 1 of 1: L-lactate dehydrogenase (EC 1.1.1.27). Genes: ldh (KKC1_09540, A0A1Z5HQK6)
  (S)-lactate + NAD(+) = pyruvate + NADH + H(+) [RHEA:23444]
